# Protein translocation > nucleus > nucleocytoplasmic transport > nuclear pore complex (NPC) > inner ring > scaffold nucleoporin (CPR5)

Organism: Salvia bowleyana
Source: MapMan bin assignment (PLAZA 5.0)

Genes assigned to this bin (2):
- SalBow5G3891
- SalBow5G4162

Identifier: 23.5.1.1.2.4
Parent bin: Protein translocation > nucleus > nucleocytoplasmic transport > nuclear pore complex (NPC) > inner ring
